Path2Models BMID000000141787: Glucosinolate biosynthesis
Organism: Psychrobacter sp. (strain PRwf-1)
3 reactions and 5 genes.
The model assigns no subsystems; reactions are grouped by the KEGG pathway of their KEGG reaction, so a group may be only a fragment of its pathway. Arrows are two-way because the pipeline did not curate directions.

- 3-methyl-2-oxobutanoate + L-glutamate <=> L-valine zwitterion + 2-oxoglutarate in the intracellular. L-Valine:2-oxoglutarate aminotransferase (EC 2.6.1.42, 2.6.1.6), encoded by PsycPRwf_0981 or PsycPRwf_0089 or PsycPRwf_0815 or MetaCyc_GHZF_122_MONOMER or MetaCyc_GHZF_999_MONOMER. KEGG R01214.
- 2-oxoglutarate + L-isoleucine zwitterion <=> (S)-3-methyl-2-oxovalerate + L-glutamate in the intracellular. L-Isoleucine:2-oxoglutarate aminotransferase (EC 2.6.1.42, 2.6.1.67), encoded by PsycPRwf_0981 or MetaCyc_GHZF_122_MONOMER or MetaCyc_GHZF_999_MONOMER. KEGG R02199.
- 4-methyl-2-oxopentanoate + L-glutamate <=> L-leucine zwitterion + 2-oxoglutarate in the intracellular. L-Leucine:2-oxoglutarate aminotransferase (EC 2.6.1.42, 2.6.1.6, 2.6.1.67), encoded by PsycPRwf_0981 or MetaCyc_GHZF_122_MONOMER or MetaCyc_GHZF_999_MONOMER. KEGG R01090.

Genes: PsycPRwf_0981, PsycPRwf_0089, PsycPRwf_0815, MetaCyc_GHZF_122_MONOMER, MetaCyc_GHZF_999_MONOMER